Transport, periplasmatic in Bacteroides clarus ERR2221196
Subsystem of AGORA2 Bacteroides clarus ERR2221196, a genome-scale metabolic model of Bacteroides clarus ERR2221196, version 2.01. It holds 193 reactions.

reaction | equation | compartment | EC | gene rule | PMID
12DGR180tex: 1,2-Diacyl-sn-glycerol (dioctadecanoyl, n-C18:0) diffusion extracellular to periplasm | 1,2-Diacyl-sn-glycerol (dioctadecanoyl, n-C18:0) [extracellular space] <=> 1,2-Diacyl-sn-glycerol (dioctadecanoyl, n-C18:0) [periplasm] | several | - | - | -
12DGR180tipp: 1,2 diacylglycerol transport (extracellular to cytoplasm, n-C18:0), periplasmatic | 1,2-Diacyl-sn-glycerol (dioctadecanoyl, n-C18:0) [periplasm] => 1,2-Diacyl-sn-glycerol (dioctadecanoyl, n-C18:0) [cytosol] | several | - | - | -
12PPD_Stex: (S)-propane-1,2-diol diffusion extracellular to periplasm | (S)-propane-1,2-diol [extracellular space] <=> (S)-propane-1,2-diol [periplasm] | several | - | - | -
12PPDtpp: S-Propane-1,2-diol facilitated transport, periplasmatic | (S)-propane-1,2-diol [periplasm] <=> (S)-propane-1,2-diol [cytosol] | several | - | - | -
ACALDtex: acetaldehyde diffusion extracellular to periplasm | Acetaldehyde [extracellular space] <=> Acetaldehyde [periplasm] | several | - | - | -
ACALDtpp: Acetaldehyde Reversible Transport, periplasmatic | Acetaldehyde [periplasm] <=> Acetaldehyde [cytosol] | several | - | - | -
ACtex: acetate diffusion extracellular to periplasm | Acetate [extracellular space] <=> Acetate [periplasm] | several | - | - | -
ACtrpp: acetate transporter, periplasmatic | Acetate [periplasm] <=> Acetate [cytosol] | several | - | - | -
ADEtex: Adenine diffusion extracellular to periplasm | Adenine [extracellular space] <=> Adenine [periplasm] | several | - | - | -
ADEt2rpp: adenine transport in via proton symport, reversible, periplasmatic | Adenine [periplasm] + H+ [periplasm] <=> Adenine [cytosol] + H+ [cytosol] | several | - | - | -
ADNtex: Adenosine diffusion extracellular to periplasm | Adenosine [extracellular space] <=> Adenosine [periplasm] | several | - | - | -
ADNCNT3tcpp: Adenosine Transport Cnt3, periplasmatic | Adenosine [periplasm] + H+ [periplasm] <=> Adenosine [cytosol] + H+ [cytosol] | several | - | - | -
ADOCBLtex: Adenosylcobalamin diffusion extracellular to periplasm | Adenosylcobalamin [extracellular space] <=> Adenosylcobalamin [periplasm] | several | - | - | -
ADOCBLabcpp: Adenosylcobalamin transport via ABC system, periplasmatic | Adenosylcobalamin [periplasm] + ATP [cytosol] + H2O [cytosol] => Adenosylcobalamin [cytosol] + ADP [cytosol] + H+ [cytosol] + phosphate [cytosol] | several | - | - | -
ARG_Ltex: L-arginine diffusion extracellular to periplasm | L-arginine [extracellular space] <=> L-arginine [periplasm] | several | - | - | -
ARGt2pp: L arginine transport in via proton symport, periplasmatic | L-arginine [periplasm] + H+ [periplasm] => L-arginine [cytosol] + H+ [cytosol] | several | - | - | -
ARSENBtex: Arsenobetaine diffusion extracellular to periplasm | Arsenobetaine [extracellular space] <=> Arsenobetaine [periplasm] | several | - | - | -
ARSENBabcpp: arsenobetaine transport in via ABC system, periplasmatic | Arsenobetaine [periplasm] + ATP [cytosol] + H2O [cytosol] => ADP [cytosol] + Arsenobetaine [cytosol] + H+ [cytosol] + phosphate [cytosol] | several | - | - | -
BTNtex: Biotin diffusion extracellular to periplasm | Biotin [extracellular space] <=> Biotin [periplasm] | several | - | - | -
BTNt2pp: Biotin Reversible Transport via Proton Symport, periplasmatic | Biotin [periplasm] + H+ [periplasm] <=> Biotin [cytosol] + H+ [cytosol] | several | - | - | -
CA2tex: calcium(2+) diffusion extracellular to periplasm | calcium(2+) [extracellular space] <=> calcium(2+) [periplasm] | several | 3.6.3.8 | - | -
CAt4ipp: Calcium transport via proton antiport, irreversible, periplasmatic | calcium(2+) [periplasm] + H+ [cytosol] => calcium(2+) [cytosol] + H+ [periplasm] | several | - | - | -
CBL1tex: Cob(I)alamin diffusion extracellular to periplasm | Cob(I)alamin [extracellular space] <=> Cob(I)alamin [periplasm] | several | - | - | -
CBL1abcpp: Cob(1)alamin transport via ABC system, periplasmatic | ATP [cytosol] + Cob(I)alamin [periplasm] + H2O [cytosol] => ADP [cytosol] + Cob(I)alamin [cytosol] + H+ [cytosol] + phosphate [cytosol] | several | 3.6.3.33 | - | -
CD2abc1pp: cadmium transport out via ABC system, periplasmatic | ATP [cytosol] + Cadmium [cytosol] + H2O [cytosol] => ADP [cytosol] + Cadmium [periplasm] + H+ [cytosol] + phosphate [cytosol] | several | - | - | -
CD2tex: Cadmium diffusion extracellular to periplasm | Cadmium [extracellular space] <=> Cadmium [periplasm] | several | - | - | -
CELLBtex: cellobiose diffusion extracellular to periplasm | cellobiose [extracellular space] <=> cellobiose [periplasm] | several | - | - | -
CELLBabcpp: Cellobiose transport via ATP transporter, periplasmatic | ATP [cytosol] + cellobiose [periplasm] + H2O [cytosol] => ADP [cytosol] + cellobiose [cytosol] + H+ [cytosol] + phosphate [cytosol] | several | - | - | -
CLtex: Chloride diffusion extracellular to periplasm | Chloride [extracellular space] <=> Chloride [periplasm] | several | - | - | -
CLt4rpp: Chloride/proton antiport, periplasmatic | 2 Chloride [periplasm] + H+ [cytosol] <=> 2 Chloride [cytosol] + H+ [periplasm] | several | - | - | -
CLtipp: Chloride uptake extracellular irreversible, periplasmatic | Chloride [periplasm] => Chloride [cytosol] | several | - | - | -
CO2tex: carbon dioxide diffusion extracellular to periplasm | CO2 [extracellular space] <=> CO2 [periplasm] | several | - | - | -
CO2tpp: CO2 Transporter via Diffusion, periplasmatic | CO2 [periplasm] <=> CO2 [cytosol] | several | - | - | -
COBALT2tex: Co2+ diffusion extracellular to periplasm | Co2+ [extracellular space] <=> Co2+ [periplasm] | several | - | - | -
COBALTtpp: cobalt transport out via proton antiporter, periplasmatic | Co2+ [periplasm] + H+ [cytosol] <=> Co2+ [cytosol] + H+ [periplasm] | several | - | - | -
CRO4t3pp: chromate transport out via proton antiport, periplasmatic | chromate [cytosol] + H+ [periplasm] <=> chromate [periplasm] + H+ [cytosol] | several | - | - | -
CRO4tex: chromate diffusion extracellular to periplasm | chromate [extracellular space] <=> chromate [periplasm] | several | - | - | -
CTBTtex: crotonobetaine diffusion extracellular to periplasm | crotonobetaine [extracellular space] <=> crotonobetaine [periplasm] | several | - | - | -
CTBTabcpp: Crotono-betaine ABC transport, periplasmatic | ATP [cytosol] + crotonobetaine [periplasm] + H2O [cytosol] => ADP [cytosol] + crotonobetaine [cytosol] + H+ [cytosol] + phosphate [cytosol] | several | - | - | -
CU2tex: Cu2+ diffusion extracellular to periplasm | Cu2+ [extracellular space] <=> Cu2+ [periplasm] | several | - | - | -
Cuabcpp: Copper transport via ABC system, periplasmatic | ATP [cytosol] + Cu2+ [periplasm] + H2O [cytosol] => ADP [cytosol] + Cu2+ [cytosol] + H+ [cytosol] + phosphate [cytosol] | several | - | - | -
Cut1pp: Copper export via ATPase, periplasmatic | ATP [cytosol] + Cu2+ [cytosol] + H2O [cytosol] => ADP [cytosol] + Cu2+ [periplasm] + H+ [cytosol] + phosphate [cytosol] | several | - | - | -
CYS_Ltex: L-cysteine diffusion extracellular to periplasm | L-cysteine [extracellular space] <=> L-cysteine [periplasm] | several | - | - | -
CYSt2rpp: L-cysteine reversible transport via proton symport, periplasmatic | L-cysteine [periplasm] + H+ [periplasm] <=> L-cysteine [cytosol] + H+ [cytosol] | several | - | - | -
CYTDtex: Cytidine diffusion extracellular to periplasm | Cytidine [extracellular space] <=> Cytidine [periplasm] | several | - | - | -
CYTDt2rpp: Cytidine Transport in via Proton Symport, Reversible, periplasmatic | Cytidine [periplasm] + H+ [periplasm] <=> Cytidine [cytosol] + H+ [cytosol] | several | - | - | -
DAD_2tex: 2-deoxyadenosine diffusion extracellular to periplasm | 2-deoxyadenosine [extracellular space] <=> 2-deoxyadenosine [periplasm] | several | - | - | -
DADNt2rpp: deoxyadenosine transport in via proton symport reversible, periplasmatic | 2-deoxyadenosine [periplasm] + H+ [periplasm] <=> 2-deoxyadenosine [cytosol] + H+ [cytosol] | several | - | - | -
DCYTtex: Deoxycytidine diffusion extracellular to periplasm | Deoxycytidine [extracellular space] <=> Deoxycytidine [periplasm] | several | - | - | -
DCYTt2rpp: deoxycytidine transport in via proton symport reversible, periplasmatic | Deoxycytidine [periplasm] + H+ [periplasm] <=> Deoxycytidine [cytosol] + H+ [cytosol] | several | - | - | -
DDCAtex: laurate diffusion extracellular to periplasm | laurate [extracellular space] <=> laurate [periplasm] | several | - | - | -
DDCAtpp: Fatty acid (dodecanoate) transport via facilitated irreversible diffusion, periplasmatic | laurate [periplasm] <=> laurate [cytosol] | several | - | - | -
DGSNtex: Deoxyguanosine diffusion extracellular to periplasm | Deoxyguanosine [extracellular space] <=> Deoxyguanosine [periplasm] | several | - | - | -
DGSNt2rpp: Deoxyguanosine transport via proton symport reversible, periplasmatic | Deoxyguanosine [periplasm] + H+ [periplasm] <=> Deoxyguanosine [cytosol] + H+ [cytosol] | several | - | - | -
DINtex: Deoxyinosine diffusion extracellular to periplasm | Deoxyinosine [extracellular space] <=> Deoxyinosine [periplasm] | several | - | - | -
DINSt2pp: deoxyinosine transport in via proton symport, periplasmatic | Deoxyinosine [periplasm] + H+ [periplasm] => Deoxyinosine [cytosol] + H+ [cytosol] | several | - | - | -
DURItex: Deoxyuridine diffusion extracellular to periplasm | Deoxyuridine [extracellular space] <=> Deoxyuridine [periplasm] | several | - | - | -
DURIt2pp: deoxyuridine transport in via proton symport, periplasmatic | Deoxyuridine [periplasm] + H+ [periplasm] => Deoxyuridine [cytosol] + H+ [cytosol] | several | - | - | -
ETOHtex: ethanol diffusion extracellular to periplasm | Ethanol [extracellular space] <=> Ethanol [periplasm] | several | - | - | -
ETOHt2rpp: ethanol reversible transport via proton symport, periplasmatic | Ethanol [periplasm] + H+ [periplasm] <=> Ethanol [cytosol] + H+ [cytosol] | several | - | - | -
FE2tex: Fe2+ diffusion extracellular to periplasm | Fe2+ [extracellular space] <=> Fe2+ [periplasm] | several | - | - | -
FE2tpp: Transport of Iron (Fe2+) , periplasmatic | Fe2+ [periplasm] => Fe2+ [cytosol] | several | - | - | -
FE3tex: Fe3+ diffusion extracellular to periplasm | Fe3+ [extracellular space] <=> Fe3+ [periplasm] | several | - | - | -
FE3abcpp: iron (III) transport via ABC system, periplasmatic | ATP [cytosol] + Fe3+ [periplasm] + H2O [cytosol] => ADP [cytosol] + Fe3+ [cytosol] + H+ [cytosol] + phosphate [cytosol] | several | 3.6.3.30 | - | -
FORtex: Formate diffusion extracellular to periplasm | Formate [extracellular space] <=> Formate [periplasm] | several | - | - | -
FORtpp: formate transport via diffusion, periplasmatic | Formate [periplasm] <=> Formate [cytosol] | several | - | - | -
FUMtex: Fumarate diffusion extracellular to periplasm | Fumarate [extracellular space] <=> Fumarate [periplasm] | several | - | - | -
FUMt2pp: fumarate irreversible transport via symport, periplasmatic | Fumarate [periplasm] + H+ [periplasm] => Fumarate [cytosol] + H+ [cytosol] | several | - | - | -
GALTtex: galactitol diffusion extracellular to periplasm | galactitol [extracellular space] <=> galactitol [periplasm] | several | - | - | -
GALTptspp: Galactitol transport via PEP:Pyr PTS, periplasmatic | galactitol [periplasm] + Phosphoenolpyruvate [cytosol] => Galactitol 1-phosphate [cytosol] + Pyruvate [cytosol] | several | - | - | -
GALURt2rpp: galacturonate transport in via proton symport, periplasmatic | D-Galacturonate [cytosol] + H+ [cytosol] <=> D-Galacturonate [periplasm] + H+ [periplasm] | several | - | - | -
GALURtex: D-Galacturonate diffusion extracellular to periplasm | D-Galacturonate [extracellular space] <=> D-Galacturonate [periplasm] | several | - | - | -
GALtex: D-Galactose diffusion extracellular to periplasm | D-Galactose [extracellular space] <=> D-Galactose [periplasm] | several | - | - | -
GALt2_2pp: D-Galactose Transport via Proton Symport, periplasmatic | D-Galactose [periplasm] + 2 H+ [periplasm] <=> D-Galactose [cytosol] + 2 H+ [cytosol] | several | - | - | -
GBBTNtex: gamma-butyrobetaine diffusion extracellular to periplasm | gamma-butyrobetaine [extracellular space] <=> gamma-butyrobetaine [periplasm] | several | - | - | -
GBBTNabcpp: gbbtn[c] ABC transport, periplasmatic | ATP [cytosol] + gamma-butyrobetaine [periplasm] + H2O [cytosol] => ADP [cytosol] + gamma-butyrobetaine [cytosol] + H+ [cytosol] + phosphate [cytosol] | several | - | - | -
GCALDtex: glycolaldehyde diffusion extracellular to periplasm | glycolaldehyde [extracellular space] <=> glycolaldehyde [periplasm] | several | - | - | -
GCALDtpp: Glycoaldehydye reversible transport, periplasmatic | glycolaldehyde [periplasm] <=> glycolaldehyde [cytosol] | several | - | - | -
GLCURtex: D-glucuronate diffusion extracellular to periplasm | D-glucuronate [extracellular space] <=> D-glucuronate [periplasm] | several | - | - | -
GLCURt2rpp: glucuronate transport in via proton symport, periplasmatic | D-glucuronate [periplasm] + H+ [periplasm] <=> D-glucuronate [cytosol] + H+ [cytosol] | several | - | - | -
GLC_Dtex: D-glucose diffusion extracellular to periplasm | D-glucose [extracellular space] <=> D-glucose [periplasm] | several | - | - | -
GLCt2pp: D-glucose transport in via proton symport, periplasmatic | D-glucose [periplasm] + H+ [periplasm] => D-glucose [cytosol] + H+ [cytosol] | several | - | - | -
GLYBtex: glycine betaine diffusion extracellular to periplasm | glycine betaine [extracellular space] <=> glycine betaine [periplasm] | several | - | - | -
GLYBabcpp: Glycine betaine transport via ABC system, periplasmatic | ATP [cytosol] + glycine betaine [periplasm] + H2O [cytosol] => ADP [cytosol] + glycine betaine [cytosol] + H+ [cytosol] + phosphate [cytosol] | several | - | - | -
GLYC3Ptex: Glycerol 3-phosphate diffusion extracellular to periplasm | Glycerol 3-phosphate [extracellular space] <=> Glycerol 3-phosphate [periplasm] | several | - | - | -
GLYC3Ptipp: glycerol-3-phosphate transport in via proton symport irreversible, periplasmatic | Glycerol 3-phosphate [periplasm] + H+ [periplasm] => Glycerol 3-phosphate [cytosol] + H+ [cytosol] | several | - | - | -
GSNtex: Guanosine diffusion extracellular to periplasm | Guanosine [extracellular space] <=> Guanosine [periplasm] | several | - | - | -
GSNt2rpp: Guanosine Transport in via Proton Symport Reversible, periplasmatic | Guanosine [periplasm] + H+ [periplasm] <=> Guanosine [cytosol] + H+ [cytosol] | several | - | - | -
GTHRDtex: Reduced glutathione diffusion extracellular to periplasm | Reduced glutathione [extracellular space] <=> Reduced glutathione [periplasm] | several | - | - | -
GTHRDt2pp: glutathione transport, periplasmatic | Reduced glutathione [periplasm] => Reduced glutathione [cytosol] | several | - | - | -
H2Otex: Water diffusion extracellular to periplasm | H2O [extracellular space] <=> H2O [periplasm] | several | - | - | -
H2Otpp: H2O Transport via Diffusion, periplasmatic | H2O [periplasm] <=> H2O [cytosol] | several | - | - | -
H2tdpp: hydrogen transport, periplasmatic | Hydrogen [cytosol] <=> Hydrogen [periplasm] | several | - | - | -
H2tex: Hydrogen diffusion extracellular to periplasm | Hydrogen [extracellular space] <=> Hydrogen [periplasm] | several | - | - | -
HG2abcpp: Mercury (Hg+2) ABC transporter, periplasmatic | ATP [cytosol] + H2O [cytosol] + Hg2+ [cytosol] => ADP [cytosol] + H+ [cytosol] + Hg2+ [periplasm] + phosphate [cytosol] | several | - | - | -
HG2tex: Hg2+ diffusion extracellular to periplasm | Hg2+ [extracellular space] <=> Hg2+ [periplasm] | several | - | - | -
Htex: proton diffusion extracellular to periplasm | H+ [extracellular space] <=> H+ [periplasm] | several | - | - | -
ILE_Ltex: L-isoleucine diffusion extracellular to periplasm | L-isoleucine [extracellular space] <=> L-isoleucine [periplasm] | several | - | - | -
ILEt2rpp: L-isoleucine reversible transport via proton symport, periplasmatic | H+ [periplasm] + L-isoleucine [periplasm] <=> H+ [cytosol] + L-isoleucine [cytosol] | several | - | - | -
INDOLEtex: Indole diffusion extracellular to periplasm | Indole [extracellular space] <=> Indole [periplasm] | several | - | - | -
INDOLEt2rpp: Indole transport via proton symport, reversible, periplasmatic | H+ [periplasm] + Indole [periplasm] <=> H+ [cytosol] + Indole [cytosol] | several | - | - | -
INStex: Inosine diffusion extracellular to periplasm | Inosine [extracellular space] <=> Inosine [periplasm] | several | - | - | -
INSt2pp: Inosine Transport in via Proton Symport, Reversible, periplasmatic | H+ [periplasm] + Inosine [periplasm] <=> H+ [cytosol] + Inosine [cytosol] | several | - | - | -
ISOBUTtex: Isobutyrate, 2-Methylpropanoate diffusion extracellular to periplasm | Isobutyrate, 2-Methylpropanoate [extracellular space] <=> Isobutyrate, 2-Methylpropanoate [periplasm] | several | - | - | -
ISOBUTt2rpp: Isobutyrate transport via proton symport, periplasmatic | H+ [periplasm] + Isobutyrate, 2-Methylpropanoate [periplasm] <=> H+ [cytosol] + Isobutyrate, 2-Methylpropanoate [cytosol] | several | - | - | -
ISOCAPRtex: Isocaproate diffusion extracellular to periplasm | Isocaproate [extracellular space] <=> Isocaproate [periplasm] | several | - | - | -
ISOCAPRt2rpp: Isocaproate transport via proton symport, periplasmatic | H+ [periplasm] + Isocaproate [periplasm] <=> H+ [cytosol] + Isocaproate [cytosol] | several | - | - | -
ISOVALtex: Isovalerate, 3-Methylbutanoate diffusion extracellular to periplasm | Isovalerate, 3-Methylbutanoate [extracellular space] <=> Isovalerate, 3-Methylbutanoate [periplasm] | several | - | - | -
ISOVALt2rpp: Isovalerate transport via proton symport, periplasmatic | H+ [periplasm] + Isovalerate, 3-Methylbutanoate [periplasm] <=> H+ [cytosol] + Isovalerate, 3-Methylbutanoate [cytosol] | several | - | - | -
Ktex: potassium diffusion extracellular to periplasm | potassium [extracellular space] <=> potassium [periplasm] | several | - | - | -
Kabcpp: Potassium ABC transporter, periplasmatic | ATP [cytosol] + H2O [cytosol] + potassium [periplasm] => ADP [cytosol] + H+ [cytosol] + potassium [cytosol] + phosphate [cytosol] | several | 3.6.3.10, 3.6.3.12 | - | -
Kt1rpp: potassium transport via uniport reversible (facilitated diffusion), periplasmatic | potassium [periplasm] <=> potassium [cytosol] | several | - | - | -
Kt2pp: potassium irreversible transport  via proton symport, periplasmatic | H+ [periplasm] + potassium [periplasm] => H+ [cytosol] + potassium [cytosol] | several | - | - | -
LAC_Dtex: D-lactate diffusion extracellular to periplasm | D-lactate [extracellular space] <=> D-lactate [periplasm] | several | - | - | -
D_LACt2pp: D-Lactate Transport via Proton Symport, periplasmatic | H+ [periplasm] + D-lactate [periplasm] <=> H+ [cytosol] + D-lactate [cytosol] | several | - | - | -
LCTStex: Lactose diffusion extracellular to periplasm | Lactose [extracellular space] <=> Lactose [periplasm] | several | - | - | -
LCTSabcpp: lactose transport via ABC system (import), periplasmatic | ATP [cytosol] + H2O [cytosol] + Lactose [periplasm] => ADP [cytosol] + H+ [cytosol] + Lactose [cytosol] + phosphate [cytosol] | several | - | - | -
LEU_Ltex: L-leucine diffusion extracellular to periplasm | L-leucine [extracellular space] <=> L-leucine [periplasm] | several | - | - | -
LEUt2rpp: L-leucine reversible transport via proton symport, periplasmatic | H+ [periplasm] + L-leucine [periplasm] <=> H+ [cytosol] + L-leucine [cytosol] | several | - | - | -
LYS_Ltex: L-lysine diffusion extracellular to periplasm | L-lysine [extracellular space] <=> L-lysine [periplasm] | several | - | - | -
LYSt3rpp: L-lysine transport out via proton antiport reversible, periplasmatic | H+ [periplasm] + L-lysine [cytosol] <=> H+ [cytosol] + L-lysine [periplasm] | several | - | - | -
MALTtex: Maltose diffusion extracellular to periplasm | Maltose [extracellular space] <=> Maltose [periplasm] | several | - | - | -
MALTabcpp: maltose transport via ABC system, periplasmatic | ATP [cytosol] + H2O [cytosol] + Maltose [periplasm] => ADP [cytosol] + H+ [cytosol] + Maltose [cytosol] + phosphate [cytosol] | several | 3.6.3.19 | - | -
MANTRtex: mannotriose (beta-1,4) diffusion extracellular to periplasm | mannotriose (beta-1,4) [extracellular space] <=> mannotriose (beta-1,4) [periplasm] | several | - | - | -
MANTRabcpp: mannotriose transport via ABC transporter, periplasmatic | ATP [cytosol] + H2O [cytosol] + mannotriose (beta-1,4) [periplasm] => ADP [cytosol] + H+ [cytosol] + mannotriose (beta-1,4) [cytosol] + phosphate [cytosol] | several | - | - | -
MANtex: D-Mannose diffusion extracellular to periplasm | D-Mannose [extracellular space] <=> D-Mannose [periplasm] | several | - | - | -
MANabcpp: mannose transport via ABC transporter, periplasmatic | ATP [cytosol] + H2O [cytosol] + D-Mannose [periplasm] => ADP [cytosol] + H+ [cytosol] + D-Mannose [cytosol] + phosphate [cytosol] | several | - | - | -
MG2tex: magnesium diffusion extracellular to periplasm | magnesium [extracellular space] <=> magnesium [periplasm] | several | - | - | -
MG2abcpp: magnesium transport via ABC system, periplasmatic | ATP [cytosol] + H2O [cytosol] + magnesium [periplasm] => ADP [cytosol] + H+ [cytosol] + magnesium [cytosol] + phosphate [cytosol] | several | - | - | -
MN2tex: Mn2+ diffusion extracellular to periplasm | Mn2+ [extracellular space] <=> Mn2+ [periplasm] | several | - | - | -
MNt2pp: manganese transport in via proton symport, periplasmatic | H+ [periplasm] + Mn2+ [periplasm] => H+ [cytosol] + Mn2+ [cytosol] | several | - | - | -
NA1tex: Sodium diffusion extracellular to periplasm | Sodium [extracellular space] <=> Sodium [periplasm] | several | - | - | -
NAt3_1pp: Sodium Proton Antiporter (H:Na Is 1:1), periplasmatic | H+ [periplasm] + Sodium [cytosol] <=> H+ [cytosol] + Sodium [periplasm] | several | - | - | -
NH4tbpp: Transport of Ammonium ion, periplasmatic | Ammonium [periplasm] <=> Ammonium [cytosol] | several | - | - | -
NH4tex: Ammonium diffusion extracellular to periplasm | Ammonium [extracellular space] <=> Ammonium [periplasm] | several | - | - | -
O2t5ipp: O2 transport in via diffusion, periplasmatic | O2 [periplasm] => O2 [cytosol] | several | - | - | -
O2tex: O2 diffusion extracellular to periplasm | O2 [extracellular space] <=> O2 [periplasm] | several | - | - | -
PBtex: Lead diffusion extracellular to periplasm | Lead [extracellular space] <=> Lead [periplasm] | several | - | - | -
PBtpp: Lead (Pb+2) ABC transporter, periplasmatic | ATP [cytosol] + H2O [cytosol] + Lead [cytosol] => ADP [cytosol] + H+ [cytosol] + Lead [periplasm] + phosphate [cytosol] | several | - | - | -
PHEMEtex: Protoheme diffusion extracellular to periplasm | Protoheme [extracellular space] <=> Protoheme [periplasm] | several | - | - | -
HEMEtipp: Heme transport via ABC system, periplasmatic | ATP [cytosol] + H2O [cytosol] + Protoheme [periplasm] => ADP [cytosol] + H+ [cytosol] + Protoheme [cytosol] + phosphate [cytosol] | several | - | - | -
PHE_Ltex: L-phenylalanine diffusion extracellular to periplasm | L-phenylalanine [extracellular space] <=> L-phenylalanine [periplasm] | several | - | - | -
PHEt2rpp: L-phenylalanine reversible transport via proton symport, periplasmatic | H+ [periplasm] + L-phenylalanine [periplasm] <=> H+ [cytosol] + L-phenylalanine [cytosol] | several | - | - | -
PIabcpp: phosphate transport via ABC system, periplasmatic | ATP [cytosol] + H2O [cytosol] + phosphate [periplasm] => ADP [cytosol] + H+ [cytosol] + 2 phosphate [cytosol] | several | - | - | -
PIt6bipp: PIt6b irreversible, periplasmatic | H+ [periplasm] + phosphate [periplasm] => H+ [cytosol] + phosphate [cytosol] | several | - | - | -
PIt7irpp: PIt7ir, periplasmatic | 3 Sodium [periplasm] + phosphate [periplasm] => 3 Sodium [cytosol] + phosphate [cytosol] | several | - | - | -
PItex: hydrogenphosphate diffusion extracellular to periplasm | phosphate [extracellular space] <=> phosphate [periplasm] | several | - | - | -
PPAt2rpp: Propionate transport via proton symport reversible, periplasmatic | H+ [cytosol] + Propionate [cytosol] <=> H+ [periplasm] + Propionate [periplasm] | several | - | - | -
PPAtex: propionate diffusion extracellular to periplasm | Propionate [extracellular space] <=> Propionate [periplasm] | several | - | - | -
PPIt2epp: Diphosphate export via proton symport, periplasmatic | H+ [cytosol] + Diphosphate [cytosol] => H+ [periplasm] + Diphosphate [periplasm] | several | - | - | -
PPItex: Diphosphate diffusion extracellular to periplasm | Diphosphate [extracellular space] <=> Diphosphate [periplasm] | several | - | - | -
PPTabcpp: phosphonate transport via ABC system, periplasmatic | ATP [cytosol] + H2O [cytosol] + Phosphonate [periplasm] <=> ADP [cytosol] + H+ [cytosol] + phosphate [cytosol] + Phosphonate [cytosol] | several | - | - | -
PTRCtex: Putrescine diffusion extracellular to periplasm | Putrescine [extracellular space] <=> Putrescine [periplasm] | several | - | - | -
PTRCabcpp: Putrescine-ABC transport, periplasmatic | ATP [cytosol] + H2O [cytosol] + Putrescine [periplasm] => ADP [cytosol] + H+ [cytosol] + phosphate [cytosol] + Putrescine [cytosol] | several | 3.6.3.31 | - | -
PYDXtex: Pyridoxal diffusion extracellular to periplasm | Pyridoxal [extracellular space] <=> Pyridoxal [periplasm] | several | - | - | -
PYDXtrpp: Transport of Pyridoxal , periplasmatic | Pyridoxal [periplasm] <=> Pyridoxal [cytosol] | several | - | - | -
RAFFINtex: Raffinose diffusion extracellular to periplasm | Raffinose [extracellular space] <=> Raffinose [periplasm] | several | - | - | -
RAFFabcpp: raffinose transport via ABC system (import), periplasmatic | ATP [cytosol] + H2O [cytosol] + Raffinose [periplasm] => ADP [cytosol] + H+ [cytosol] + phosphate [cytosol] + Raffinose [cytosol] | several | - | - | -
RIBFLVtex: Riboflavin diffusion extracellular to periplasm | Riboflavin [extracellular space] <=> Riboflavin [periplasm] | several | - | - | -
RIBFLVt2rpp: riboflavin transport in via proton symport reversible, periplasmatic | H+ [periplasm] + Riboflavin [periplasm] <=> H+ [cytosol] + Riboflavin [cytosol] | several | - | - | -
RMNtex: L-Rhamnose diffusion extracellular to periplasm | L-Rhamnose [extracellular space] <=> L-Rhamnose [periplasm] | several | - | - | -
RMNt2pp: L-rhamnose transport via proton symport, periplasmatic | H+ [periplasm] + L-Rhamnose [periplasm] <=> H+ [cytosol] + L-Rhamnose [cytosol] | several | - | - | -
SHEMEtex: Siroheme diffusion extracellular to periplasm | Siroheme [extracellular space] <=> Siroheme [periplasm] | several | - | - | -
SHEMEabcpp: Siroheme transport via ABC system, periplasmatic | ATP [cytosol] + H2O [cytosol] + Siroheme [periplasm] => ADP [cytosol] + H+ [cytosol] + phosphate [cytosol] + Siroheme [cytosol] | several | - | - | -
SO4tex: sulfate diffusion extracellular to periplasm | sulfate [extracellular space] <=> sulfate [periplasm] | several | - | - | -
SO4t2pp: sulfate transport in via proton symport, periplasmatic | H+ [periplasm] + sulfate [periplasm] <=> H+ [cytosol] + sulfate [cytosol] | several | - | - | -
SPMDtex: Spermidine diffusion extracellular to periplasm | Spermidine [extracellular space] <=> Spermidine [periplasm] | several | - | - | -
SPMDabcpp: spermidine transport via ABC system, periplasmatic | ATP [cytosol] + H2O [cytosol] + Spermidine [periplasm] => ADP [cytosol] + H+ [cytosol] + phosphate [cytosol] + Spermidine [cytosol] | several | 3.6.3.31 | - | -
STYStex: Stachyose diffusion extracellular to periplasm | Stachyose [extracellular space] <=> Stachyose [periplasm] | several | - | - | -
STYSabcpp: stachyose transport via ABC system (import), periplasmatic | ATP [cytosol] + H2O [cytosol] + Stachyose [periplasm] => ADP [cytosol] + H+ [cytosol] + phosphate [cytosol] + Stachyose [cytosol] | several | - | - | -
SUCCtex: Succinate diffusion extracellular to periplasm | Succinate [extracellular space] <=> Succinate [periplasm] | several | - | - | -
SUCCt2rpp: succinate transport via proton symport, periplasmatic | H+ [periplasm] + Succinate [periplasm] <=> H+ [cytosol] + Succinate [cytosol] | several | - | - | -
SUCRtex: Sucrose diffusion extracellular to periplasm | Sucrose [extracellular space] <=> Sucrose [periplasm] | several | - | - | -
SUCRt2pp: sucrose transport in via proton symport, periplasmatic | H+ [periplasm] + Sucrose [periplasm] => H+ [cytosol] + Sucrose [cytosol] | several | - | - | -
THMtex: Thiamin diffusion extracellular to periplasm | Thiamin [extracellular space] <=> Thiamin [periplasm] | several | - | - | -
THMt3pp: Thiamine Transport in via Proton Antiport, periplasmatic | H+ [cytosol] + Thiamin [periplasm] <=> H+ [periplasm] + Thiamin [cytosol] | several | - | - | -
THYMDtex: Thymidine diffusion extracellular to periplasm | Thymidine [extracellular space] <=> Thymidine [periplasm] | several | - | - | -
THMDt2rpp: Thymidine Transport in via Proton Symport Reversible, periplasmatic | H+ [periplasm] + Thymidine [periplasm] <=> H+ [cytosol] + Thymidine [cytosol] | several | - | - | -
TRP_Ltex: L-tryptophan diffusion extracellular to periplasm | L-tryptophan [extracellular space] <=> L-tryptophan [periplasm] | several | - | - | -
TRPt2rpp: L-tryptophan reversible transport via proton symport, periplasmatic | H+ [periplasm] + L-tryptophan [periplasm] <=> H+ [cytosol] + L-tryptophan [cytosol] | several | - | - | -
UREAtex: Urea diffusion extracellular to periplasm | Urea [extracellular space] <=> Urea [periplasm] | several | - | - | -
UREAtpp: Urea Transport via Facilitate Diffusion, periplasmatic | Urea [periplasm] <=> Urea [cytosol] | several | - | - | -
URItex: Uridine diffusion extracellular to periplasm | Uridine [extracellular space] <=> Uridine [periplasm] | several | - | - | -
URIt2rpp: Uridine Transport in via Proton Symport Reversible, periplasmatic | H+ [periplasm] + Uridine [periplasm] <=> H+ [cytosol] + Uridine [cytosol] | several | - | - | -
VAL_Ltex: L-valine diffusion extracellular to periplasm | L-valine [extracellular space] <=> L-valine [periplasm] | several | - | - | -
VALt2rpp: L-valine reversible transport via proton symport, periplasmatic | H+ [periplasm] + L-valine [periplasm] <=> H+ [cytosol] + L-valine [cytosol] | several | - | - | -
XANtex: Xanthine diffusion extracellular to periplasm | Xanthine [extracellular space] <=> Xanthine [periplasm] | several | - | - | -
XANt2pp: xanthine transport in via proton symport, periplasmatic | H+ [periplasm] + Xanthine [periplasm] => H+ [cytosol] + Xanthine [cytosol] | several | - | - | -
XYL_Dtex: aldehydo-D-xylose diffusion extracellular to periplasm | aldehydo-D-xylose [extracellular space] <=> aldehydo-D-xylose [periplasm] | several | - | - | -
XYLabcpp: D-xylose transport via ABC system, periplasmatic | ATP [cytosol] + H2O [cytosol] + aldehydo-D-xylose [periplasm] => ADP [cytosol] + H+ [cytosol] + phosphate [cytosol] + aldehydo-D-xylose [cytosol] | several | - | - | -
XYLtpp: D-Xylose Reversible Transport, periplasmatic | aldehydo-D-xylose [periplasm] <=> aldehydo-D-xylose [cytosol] | several | - | - | -
ZN2tex: Zinc diffusion extracellular to periplasm | Zinc [extracellular space] <=> Zinc [periplasm] | several | - | - | -
ZNabcpp: zinc transport via ABC system, periplasmatic | ATP [cytosol] + H2O [cytosol] + Zinc [periplasm] => ADP [cytosol] + H+ [cytosol] + phosphate [cytosol] + Zinc [cytosol] | several | 3.6.3.5 | - | -